L-isoleucine biosynthesis in Sphingobium fontiphilum

Class: Amino-acid biosynthesis. Proteins placed by automatic annotation (unreviewed entries).

Sub-pathway: L-isoleucine from 2-oxobutanoate
Step 1 of 4: acetolactate synthase (EC 2.2.1.6). Genes: GGR44_000591 (A0A7W6GMP3), GGR44_000589 (A0A7W6GN55)
  2 pyruvate + H(+) = (2S)-2-acetolactate + CO2 [RHEA:25249]
Step 2 of 4: ketol-acid reductoisomerase (NADP(+)) (EC 1.1.1.86); ketol-acid reductoisomerase [NAD(P)(+)] (EC 1.1.1.383). Genes: ilvC (GGR44_000592, A0A7W6DCX9)
  (2R)-2,3-dihydroxy-3-methylbutanoate + NADP(+) = (2S)-2-acetolactate + NADPH + H(+) [RHEA:22068]
  (2R,3R)-2,3-dihydroxy-3-methylpentanoate + NADP(+) = (S)-2-ethyl-2-hydroxy-3-oxobutanoate + NADPH + H(+) [RHEA:13493]
Step 3 of 4: dihydroxy-acid dehydratase (EC 4.2.1.9). Genes: ilvD (GGR44_000332, A0A7W6GM01)
  (2R,3R)-2,3-dihydroxy-3-methylpentanoate = (S)-3-methyl-2-oxopentanoate + H2O [RHEA:27694]
  (2R)-2,3-dihydroxy-3-methylbutanoate = 3-methyl-2-oxobutanoate + H2O [RHEA:24809]
Step 4 of 4: branched-chain-amino-acid transaminase (EC 2.6.1.42). Genes: GGR44_001590 (A0A7W6GN44)
  L-valine + 2-oxoglutarate = 3-methyl-2-oxobutanoate + L-glutamate [RHEA:24813]
  L-isoleucine + 2-oxoglutarate = (S)-3-methyl-2-oxopentanoate + L-glutamate [RHEA:24801]
  L-leucine + 2-oxoglutarate = 4-methyl-2-oxopentanoate + L-glutamate [RHEA:18321]
